Nannocystis pusilla UBH4
========================

Carbohydrate-active enzymes of this genome, by CAZy family (locus or protein name [GenBank protein]).
Taxonomy ID: 889268
Lineage: cellular organisms; Bacteria; Pseudomonadati; Myxococcota; Polyangia; Nannocystales; Nannocystaceae; Nannocystis
Glycoside Hydrolases (GH) in 53 proteins; GlycosylTransferases (GT) in 38 proteins; Polysaccharide Lyases (PL) in 7 proteins; Carbohydrate Esterases (CE) in 1 proteins; Carbohydrate-Binding Modules (CBM) in 13 proteins

GH1
  ACN3NA_16720 [XWX13926.1]
GH2
  ACN3NA_16745 [XWX13931.1]
GH3
  ACN3NA_39780 (NagZ) [XWX08943.1]
GH5
  ACN3NA_46065 [XWX10055.1]
  ACN3NA_06510 [XWX12090.1]
GH13
  ACN3NA_27175 [XWX06714.1]
  ACN3NA_10200 (TreY) [XWX12764.1]
  ACN3NA_22910 (GlgB) [XWX15028.1]
  ACN3NA_10205 (TreZ) [XWX12765.1]
  ACN3NA_31825 [XWX15691.1]
  ACN3NA_45870 (TreS) [XWX10022.1]
  ACN3NA_31870 [XWX07542.1]
  ACN3NA_31855 [XWX07539.1]
  ACN3NA_42440 (fragment) [XWX09399.1]
  ACN3NA_42435 (fragment) [XWX09398.1]
GH15
  ACN3NA_18620 [XWX14276.1]
  ACN3NA_27170 [XWX06713.1]
GH16
  ACN3NA_41185 [XWX09191.1]
GH18
  ACN3NA_23360 (fragment) [XWX15105.1]
GH19
  ACN3NA_01650 [XWX11220.1]
  ACN3NA_14010 [XWX13446.1]
GH23
  ACN3NA_09775 [XWX12690.1]
  ACN3NA_29300 [XWX07077.1]
  ACN3NA_50440 [XWX10868.1]
GH23+CBM50+CBM50+CBM50
  ACN3NA_18800 [XWX14305.1]
GH25
  ACN3NA_12435 [XWX13162.1]
GH28
  ACN3NA_09345 [XWX12614.1]
  ACN3NA_09340 (fragment) [XWX12613.1]
GH31
  ACN3NA_35920 [XWX08244.1]
GH39
  ACN3NA_16565 (fragment) [XWX13895.1]
GH43
  ACN3NA_12295 [XWX13135.1]
GH44
  ACN3NA_35970 [XWX08254.1]
GH45
  ACN3NA_35990 [XWX08258.1]
GH51
  ACN3NA_38105 [XWX08645.1]
GH65
  ACN3NA_11115 [XWX12925.1]
GH71
  ACN3NA_22315 [XWX14922.1]
GH77
  ACN3NA_39270 (fragment) [XWX08854.1]
  ACN3NA_22900 (MalQ) [XWX15026.1]
  ACN3NA_39265 (fragment) [XWX08853.1]
GH92
  ACN3NA_39710 [XWX08929.1]
GH114
  ACN3NA_44815 [XWX09827.1]
GH128
  ACN3NA_18490 (fragment) [XWX14250.1]
GH141
  ACN3NA_24215 [XWX15259.1]
GH163
  ACN3NA_12175 [XWX13112.1]
GH171
  ACN3NA_25240 [XWX15445.1]
GHnc
  ACN3NA_01545 [XWX11203.1]
  ACN3NA_35710 [XWX08203.1]
  ACN3NA_33575 [XWX07823.1]
  ACN3NA_08200 [XWX12405.1]
GHnc+GH13
  ACN3NA_45875 (fragment) [XWX10023.1]
GT1
  ACN3NA_20785 [XWX14659.1]
  ACN3NA_16385 [XWX13860.1]
  ACN3NA_01230 [XWX11146.1]
GT2
  ACN3NA_06370 [XWX12065.1]
  ACN3NA_02915 [XWX11455.1]
  ACN3NA_19410 [XWX14415.1]
  ACN3NA_27395 [XWX06751.1]
  ACN3NA_10810 [XWX12871.1]
  ACN3NA_30330 [XWX15678.1]
  ACN3NA_23280 [XWX15090.1]
  ACN3NA_00645 [XWX11040.1]
  ACN3NA_45060 [XWX09876.1]
GT4
  ACN3NA_16730 [XWX13928.1]
  ACN3NA_34150 [XWX07923.1]
  ACN3NA_19285 [XWX14390.1]
  ACN3NA_30725 [XWX07334.1]
  ACN3NA_10735 [XWX12860.1]
  ACN3NA_30720 (fragment) [XWX07333.1]
  ACN3NA_30800 (fragment) [XWX07346.1]
  ACN3NA_31255 [XWX07433.1]
  ACN3NA_01240 [XWX11148.1]
  ACN3NA_35775 [XWX08216.1]
  ACN3NA_01210 [XWX11143.1]
GT9
  ACN3NA_30760 [XWX07339.1]
  ACN3NA_30755 [XWX07338.1]
  ACN3NA_37505 [XWX08539.1]
  ACN3NA_30710 [XWX07331.1]
GT21
  ACN3NA_44730 [XWX09812.1]
GT28
  ACN3NA_33815 (fragment) [XWX07866.1]
GT35
  ACN3NA_27165 (GlgP) (fragment) [XWX06712.1]
GT51
  ACN3NA_50695 (PbpC) [XWX10912.1]
  ACN3NA_27045 [XWX06688.1]
  ACN3NA_27035 [XWX06686.1]
  ACN3NA_25225 [XWX15442.1]
GT119
  ACN3NA_40670 (RodA) [XWX09108.1]
  ACN3NA_22630 (FtsW) [XWX14977.1]
GTnc
  ACN3NA_44735 [XWX09813.1]
  ACN3NA_05915 [XWX11984.1]
PL1
  ACN3NA_04190 [XWX11668.1]
PL7
  ACN3NA_42860 [XWX09477.1]
PLnc
  ACN3NA_42325 [XWX09379.1]
  ACN3NA_48265 (fragment) [XWX10463.1]
  ACN3NA_50265 [XWX10836.1]
  ACN3NA_40345 [XWX09047.1]
  ACN3NA_16795 [XWX13941.1]
CE2
  ACN3NA_19330 [XWX14399.1]
CBM2
  ACN3NA_48730 (fragment) [XWX10548.1]
CBM13
  ACN3NA_07745 [XWX12319.1]
  ACN3NA_50235 [XWX10831.1]
  ACN3NA_43315 [XWX09562.1]
  ACN3NA_00200 [XWX10958.1]
  ACN3NA_13940 [XWX13432.1]
CBM48+GH13
  ACN3NA_22905 (GlgX) [XWX15027.1]
  ACN3NA_10210 (GlgX) [XWX12766.1]
CBM63
  ACN3NA_35230 [XWX08117.1]
  ACN3NA_35550 [XWX08172.1]
CBM92
  ACN3NA_33645 [XWX07836.1]
CBMnc
  ACN3NA_13130 [XWX13295.1]